One subsystem of EMBL GEMs Blochmannia endosymbiont of Camponotus Colobopsis obliquus 757, a genome-scale metabolic model of Blochmannia endosymbiont of Camponotus Colobopsis obliquus 757: 7 reactions and 11 genes.
The model file names no subsystems; reactions are grouped by the subsystem or pathway that their identifiers have in BiGG, VMH, KEGG or MetaCyc, so a group may be only a fragment of its pathway.

- ATP + Citrate + Coenzyme A → Acetyl-CoA + ADP + Oxaloacetate + Phosphate in the cytosol. ATP-Citrate lyase (EC 4.1.3.6), no gene assigned.
- 2-Oxoglutarate + Coenzyme A + Nicotinamide adenine dinucleotide → CO2 + Nicotinamide adenine dinucleotide - reduced + Succinyl-CoA in the cytosol. 2-Oxogluterate dehydrogenase (EC 2.3.1.61), encoded by WP_046304652.1 and WP_046304935.1 and WP_046304937.1.
- ATP + Coenzyme A + Succinate ⇌ ADP + Phosphate + Succinyl-CoA in the cytosol. Succinyl-CoA synthetase (ADP-forming) (EC 6.2.1.5), encoded by WP_046304939.1 and WP_046304941.1.
- Fumarate + H2O ⇌ L-Malate in the cytosol. Fumarase (EC 4.2.1.2), encoded by WP_046304995.1.
- L-Malate + Ubiquinone-8 → Oxaloacetate + Ubiquinol-8 in the cytosol. Malate dehydrogenase (ubiquinone 8 as acceptor), encoded by WP_046305203.1.
- L-Malate + Menaquinone 8 → Menaquinol 8 + Oxaloacetate in the cytosol. Malate dehydrogenase (menaquinone 8 as acceptor), encoded by WP_046305203.1.
- Flavin adenine dinucleotide reduced + Fumarate → Flavin adenine dinucleotide oxidized + Succinate in the cytosol. Succinate dehydrogenase (EC 1.3.5.1), encoded by WP_046304930.1 and WP_046304934.1 and WP_046305426.1 and WP_082087401.1.

Genes: WP_046304652.1, WP_046304935.1, WP_046304937.1, WP_046304995.1, WP_046305203.1, WP_046304930.1, WP_046304934.1, WP_046305426.1, WP_082087401.1, WP_046304939.1, WP_046304941.1

Subsystem: Citric Acid Cycle